AMP biosynthesis via de novo pathway in Acidocella aminolytica 101 = DSM 11237

Class: Purine metabolism. Proteins placed by automatic annotation (unreviewed entries).

Sub-pathway: AMP from IMP
Step 1 of 2: adenylosuccinate synthase (EC 6.3.4.4). Genes: purA (Aam_040_002, A0A0D6PH77)
  IMP + L-aspartate + GTP = N(6)-(1,2-dicarboxyethyl)-AMP + GDP + phosphate + 2 H(+) [RHEA:15753]
Step 2 of 2: adenylosuccinate lyase (EC 4.3.2.2). Genes: Aam_020_097 (A0A0D6PDQ6)
  (2S)-2-[5-amino-1-(5-phospho-beta-D-ribosyl)imidazole-4-carboxamido]succinate = 5-amino-1-(5-phospho-beta-D-ribosyl)imidazole-4-carboxamide + fumarate [RHEA:23920]
  N(6)-(1,2-dicarboxyethyl)-AMP = fumarate + AMP [RHEA:16853]
